A KEGG organism pathway
Organism: Helicobacter pylori 26695 (Prokaryotes > Bacteria > Campylobacterota > Helicobacter)
Derived from the reference map by orthology, which does not show that the pathway is active here.

Reactions
  D-Glucose 1-phosphate => UDP-glucose. UTP + D-Glucose 1-phosphate <=> Diphosphate + UDP-glucose (R00289, EC 2.7.7.9). Catalysed by UTP--glucose-1-phosphate uridylyltransferase: HP_0646.
  D-Ribulose 5-phosphate <=> D-Xylulose 5-phosphate (R01529, EC 5.1.3.1). Catalysed by ribulose-phosphate 3-epimerase: HP_1386.
  D-Ribulose 1-phosphate <=> Glycerone phosphate + Glycolaldehyde (R12696, EC 4.1.2.17). Catalysed by L-fuculose-phosphate aldolase: HP_0112.

This pathway is Pentose and glucuronate interconversions - Helicobacter pylori 26695.
KEGG pathway hpy00040
Class: Metabolism > Carbohydrate metabolism
